# Glycosphingolipid biosynthesis - ganglio series - Camelus dromedarius (Arabian camel)
KEGG pathway cdk00604
Organism: Camelus dromedarius (Arabian camel) (Eukaryotes > Animals > Mammals > Artiodactyla)
Derived from the reference map by orthology, which does not show that the pathway is active here.
Class: Metabolism > Glycan biosynthesis and metabolism

Glycosphingolipid biosynthesis, ganglio series, LacCer => GT3 (module M00069, complete in this genome):
Step 1: Lactosylceramide => GM3. CMP-N-acetylneuraminate + Lactosylceramide <=> CMP + GM3 (R05937, EC 2.4.3.9). Catalysed by lactosylceramide alpha-2,3-sialyltransferase (sialyltransferase 9): ST3GAL5 (105104164).
Step 2: GM3 => GD3. CMP-N-acetylneuraminate + GM3 <=> CMP + GD3 (R05940, EC 2.4.3.8). Catalysed by alpha-N-acetylneuraminate alpha-2,8-sialyltransferase (sialyltransferase 8A): ST8SIA1 (105096526).
Step 3: GD3 => GT3. CMP-N-acetylneuraminate + GD3 <=> CMP + GT3 (R05947, EC 2.4.3.8). Catalysed by alpha-N-acetyl-neuraminate alpha-2,8-sialyltransferase (sialyltransferase 8E): ST8SIA5 (105097599); alpha-N-acetylneuraminate alpha-2,8-sialyltransferase (sialyltransferase 8A): ST8SIA1.

Further reactions:
  Lactosylceramide => GA2. UDP-N-acetyl-D-galactosamine + Lactosylceramide <=> UDP + GA2 (R05938, EC 2.4.1.92). Catalysed by (N-Acetylneuraminyl)-galactosylglucosylceramide N-acetylgalactosaminyltransferase: B4GALNT1 (105100336).
  GA2 => Asialo-GM1. UDP-D-galactose + GA2 <=> UDP + Asialo-GM1 (R05956, EC 2.4.1.62). Catalysed by ganglioside galactosyltransferase: B3GALT4 (105101388).
  Asialo-GM1 => GM1b. CMP-N-acetylneuraminate + Asialo-GM1 <=> CMP + GM1b (R05957, EC 2.4.3.2). Catalysed by beta-galactoside alpha-2,3-sialyltransferase (sialyltransferase 4A): ST3GAL1 (105096461); beta-galactoside alpha-2,3-sialyltransferase (sialyltransferase 4B): ST3GAL2 (105097708).
  GM1b => GD1c. CMP-N-acetylneuraminate + GM1b <=> CMP + GD1c (R05958). Catalysed by alpha-N-acetyl-neuraminate alpha-2,8-sialyltransferase (sialyltransferase 8E): ST8SIA5.
  GM1b => GD1a. CMP-N-acetylneuraminate + GM1b <=> CMP + GD1a (R05959, EC 2.4.3.7). Catalysed by N-acetylgalactosaminide alpha-2,6-sialyltransferase (sialyltransferase 7C): ST6GALNAC3 (105096656); N-acetylgalactosaminide alpha-2,6-sialyltransferase (sialyltransferase 7D): ST6GALNAC4 (116152744); N-acetylgalactosaminide alpha-2,6-sialyltransferase (sialyltransferase 7E): ST6GALNAC5 (105096688); N-acetylgalactosaminide alpha-2,6-sialyltransferase (sialyltransferase 7F): ST6GALNAC6 (105092594).
  GM3 => GM2. UDP-N-acetyl-D-galactosamine + GM3 <=> UDP + GM2 (R05939, EC 2.4.1.92). Catalysed by (N-Acetylneuraminyl)-galactosylglucosylceramide N-acetylgalactosaminyltransferase: B4GALNT1.
  GM2 => GM1. UDP-D-galactose + GM2 <=> UDP + GM1 (R05941, EC 2.4.1.62). Catalysed by ganglioside galactosyltransferase: B3GALT4.
  GM1 => GD1a. CMP-N-acetylneuraminate + GM1 <=> CMP + GD1a (R05942, EC 2.4.3.2). Catalysed by beta-galactoside alpha-2,3-sialyltransferase (sialyltransferase 4A): ST3GAL1; beta-galactoside alpha-2,3-sialyltransferase (sialyltransferase 4B): ST3GAL2.
  GD1a => GT1a. CMP-N-acetylneuraminate + GD1a <=> CMP + GT1a (R05943, EC 2.4.3.-). Catalysed by alpha-N-acetyl-neuraminate alpha-2,8-sialyltransferase (sialyltransferase 8E): ST8SIA5.
  GD1a => GT1aalpha. CMP-N-acetylneuraminate + GD1a <=> CMP + GT1aalpha (R05945). Catalysed by N-acetylgalactosaminide alpha-2,6-sialyltransferase (sialyltransferase 7F): ST6GALNAC6.
  GM1 => GM2. GM1 + H2O <=> GM2 + D-Galactose (R06010, EC 3.2.1.23). Catalysed by beta-galactosidase: GLB1 (105090734).
  GM2 => GM3. GM2 + H2O <=> GM3 + N-Acetyl-D-galactosamine (R06004, EC 3.2.1.52). Catalysed by hexosaminidase: HEXB (105084795), HEXA (105087291).
  GD3 => GD2. UDP-N-acetyl-D-galactosamine + GD3 <=> UDP + GD2 (R05946, EC 2.4.1.92). Catalysed by (N-Acetylneuraminyl)-galactosylglucosylceramide N-acetylgalactosaminyltransferase: B4GALNT1.
  GD2 => GD1b. UDP-D-galactose + GD2 <=> UDP + GD1b (R05948, EC 2.4.1.62). Catalysed by ganglioside galactosyltransferase: B3GALT4.
  GD1b => GT1b. CMP-N-acetylneuraminate + GD1b <=> CMP + GT1b (R05949, EC 2.4.3.2). Catalysed by beta-galactoside alpha-2,3-sialyltransferase (sialyltransferase 4A): ST3GAL1; beta-galactoside alpha-2,3-sialyltransferase (sialyltransferase 4B): ST3GAL2.
  GT1b => GQ1b. CMP-N-acetylneuraminate + GT1b <=> CMP + GQ1b (R05950, EC 2.4.99.-). Catalysed by alpha-N-acetyl-neuraminate alpha-2,8-sialyltransferase (sialyltransferase 8E): ST8SIA5.
  GT1b => GQ1balpha. CMP-N-acetylneuraminate + GT1b <=> CMP + GQ1balpha (R05951). Catalysed by N-acetylgalactosaminide alpha-2,6-sialyltransferase (sialyltransferase 7F): ST6GALNAC6.
  GT3 => GT2. UDP-N-acetyl-D-galactosamine + GT3 <=> UDP + GT2 (R05952, EC 2.4.1.92). Catalysed by (N-Acetylneuraminyl)-galactosylglucosylceramide N-acetylgalactosaminyltransferase: B4GALNT1.
  GT2 => GT1c. UDP-D-galactose + GT2 <=> UDP + GT1c (R05953, EC 2.4.1.62). Catalysed by ganglioside galactosyltransferase: B3GALT4.

Other genes on the map:
  SLC33A1 (105094435): MFS transporter, PAT family, solute carrier family 33 (acetyl-CoA transportor), member 1 [K03372; EC 2.3.1.-]

Modules complete in this genome:
  Glycosphingolipid biosynthesis, ganglio series, LacCer => GT3 (M00069)
